MapMan bin: Clade-specific metabolism > Brassicaceae > glucosinolate biosynthesis > S-alkyl-thiohydroximate lyase
Species: Brassica napus
Database: MapMan bin assignment (PLAZA 5.0)
Identifier: 30.1.1.8
Parent bin: Clade-specific metabolism > Brassicaceae > glucosinolate biosynthesis

Genes assigned to this bin (4):
- A07p00130
- A09p12570
- C07p00330
- C09p14920
